Organism: Pedobacter caeni. Proteins placed by automatic annotation (unreviewed entries).

Sub-pathway: AMP from IMP
Step 1 of 2: adenylosuccinate synthase (EC 6.3.4.4). Genes: purA (SAMN04488522_104892, A0A1M5HZD4), purA (SAMN04488522_105416, A0A1M5JLK4)
  IMP + L-aspartate + GTP = N(6)-(1,2-dicarboxyethyl)-AMP + GDP + phosphate + 2 H(+) [RHEA:15753]
Step 2 of 2: adenylosuccinate lyase (EC 4.3.2.2). Genes: SAMN04488522_1021335 (A0A1M5BS91)
  N(6)-(1,2-dicarboxyethyl)-AMP = fumarate + AMP [RHEA:16853]
  (2S)-2-[5-amino-1-(5-phospho-beta-D-ribosyl)imidazole-4-carboxamido]succinate = 5-amino-1-(5-phospho-beta-D-ribosyl)imidazole-4-carboxamide + fumarate [RHEA:23920]

Pathway: AMP biosynthesis via de novo pathway (purine metabolism) in Pedobacter caeni.
